TTC36
Organism: Homo sapiens
Evidence: text mining, prediction, high-throughput screens or automatic expansion of pathway diagrams; not curated as such by hand
Identifier: A6NLP5
Protein name: Tetratricopeptide repeat protein 36

Text-mined or predicted regulation:
1. Transcription factors without a cited paper, each regulates transcription of TTC36: E2F4, EGR1, ETS1, TFAP2C [PAZAR, DoRothEA confidence D]

Intercellular roles and location: intracellular